# Predicted complex CCDC89-KIF14
Organism: Homo sapiens
Complex Portal accession: CPX-19522

Components:
1. KIF14 (Kinesin-like protein KIF14, UniProt Q15058)
2. CCDC89 (Coiled-coil domain-containing protein 89, UniProt Q8N998)

hu.MAP: huMAP3_04501.1
Evidence: machine learning method evidence used in automatic assertion (ECO:0008004)